# Protein processing in endoplasmic reticulum - Burkholderia humptydooensis FDAARGOS_899
KEGG pathway bhg04141
Organism: Burkholderia humptydooensis FDAARGOS_899 (Prokaryotes > Bacteria > Betaproteobacteria > Burkholderia)
Derived from the reference map by orthology, which does not show that the pathway is active here.
Class: Genetic Information Processing > Folding, sorting and degradation

Genes
I6G56_32135: CDC48 family AAA ATPase [K13525]
htpG (I6G56_06550): molecular chaperone HtpG [K04079]
I6G56_08355: Hsp20/alpha crystallin family protein [K13993]
I6G56_28910: Hsp20/alpha crystallin family protein [K13993]
I6G56_29685: Hsp20/alpha crystallin family protein [K13993]
I6G56_32140: Hsp20/alpha crystallin family protein [K13993]
